Pathway: Fatty acid biosynthesis - Lactiplantibacillus plantarum JDM1
KEGG pathway lpj00061
Organism: Lactiplantibacillus plantarum JDM1 (Prokaryotes > Bacteria > Bacilli > Lactiplantibacillus)
Genes are placed on KEGG's reference pathway by orthology. The organism may not use every step.
Class: Metabolism > Lipid metabolism

Fatty acid biosynthesis, elongation (module M00083, complete in this genome):
1) Acetyl-[acyl-carrier protein] + Malonyl-[acyl-carrier protein] => Acetoacetyl-[acp]. Acetyl-[acyl-carrier protein] + Malonyl-[acyl-carrier protein] <=> Acetoacetyl-[acp] + CO2 + Acyl-carrier protein (R04355, EC 2.3.1.179). Catalysed by 3-oxoacyl-[acyl-carrier-protein] synthase II: fabF (JDM1_1408).
2) Acetoacetyl-[acp] <=> (3R)-3-Hydroxybutanoyl-[acyl-carrier protein]. (3R)-3-Hydroxybutanoyl-[acyl-carrier protein] + NADP+ <=> Acetoacetyl-[acp] + NADPH + H+ (R04533, EC 1.1.1.100). Catalysed by 3-oxoacyl-[acyl-carrier protein] reductase: fabG1 (JDM1_1407), fabG (JDM1_2218).
3) (3R)-3-Hydroxybutanoyl-[acyl-carrier protein] <=> But-2-enoyl-[acyl-carrier protein]. (3R)-3-Hydroxybutanoyl-[acyl-carrier protein] <=> But-2-enoyl-[acyl-carrier protein] + H2O (R04428, EC 4.2.1.59). Catalysed by 3-hydroxyacyl-[acyl-carrier-protein] dehydratase: fabZ1 (JDM1_1403), fabZ2 (JDM1_1410).
4) But-2-enoyl-[acyl-carrier protein] <=> Butyryl-[acp]. Butyryl-[acp] + NAD+ <=> But-2-enoyl-[acyl-carrier protein] + NADH + H+ (R04429, EC 1.3.1.9). Catalysed by enoyl-[acyl-carrier protein] reductase I: fabI (JDM1_1414); enoyl-[acyl-carrier protein] reductase II: JDM1_0759. Alternatively: Butyryl-[acp] + NADP+ <=> But-2-enoyl-[acyl-carrier protein] + NADPH + H+ (R04430, EC 1.3.1.10). Catalysed by enoyl-[acyl-carrier protein] reductase I: fabI.
5) Butyryl-[acp] + Malonyl-[acyl-carrier protein] => 3-Oxohexanoyl-[acp]. Butyryl-[acp] + Malonyl-[acyl-carrier protein] <=> 3-Oxohexanoyl-[acp] + CO2 + Acyl-carrier protein (R04952, EC 2.3.1.179). Catalysed by 3-oxoacyl-[acyl-carrier-protein] synthase II: fabF.
6) 3-Oxohexanoyl-[acp] <=> (3R)-3-Hydroxyhexanoyl-[acyl-carrier protein]. (3R)-3-Hydroxyhexanoyl-[acyl-carrier protein] + NADP+ <=> 3-Oxohexanoyl-[acp] + NADPH + H+ (R04953, EC 1.1.1.100). Catalysed by 3-oxoacyl-[acyl-carrier protein] reductase: fabG1, fabG.
7) (3R)-3-Hydroxyhexanoyl-[acyl-carrier protein] <=> trans-Hex-2-enoyl-[acp]. (3R)-3-Hydroxyhexanoyl-[acyl-carrier protein] <=> trans-Hex-2-enoyl-[acp] + H2O (R04954, EC 4.2.1.59). Catalysed by 3-hydroxyacyl-[acyl-carrier-protein] dehydratase: fabZ1, fabZ2.
8) trans-Hex-2-enoyl-[acp] <=> Hexanoyl-[acp]. Hexanoyl-[acp] + NAD+ <=> trans-Hex-2-enoyl-[acp] + NADH + H+ (R04955, EC 1.3.1.9). Catalysed by enoyl-[acyl-carrier protein] reductase I: fabI; enoyl-[acyl-carrier protein] reductase II: JDM1_0759. Alternatively: Hexanoyl-[acp] + NADP+ <=> trans-Hex-2-enoyl-[acp] + NADPH + H+ (R04956, EC 1.3.1.10). Catalysed by enoyl-[acyl-carrier protein] reductase I: fabI.
9) Hexanoyl-[acp] + Malonyl-[acyl-carrier protein] => 3-Oxooctanoyl-[acp]. Hexanoyl-[acp] + Malonyl-[acyl-carrier protein] <=> 3-Oxooctanoyl-[acp] + CO2 + Acyl-carrier protein (R04957, EC 2.3.1.179). Catalysed by 3-oxoacyl-[acyl-carrier-protein] synthase II: fabF.
10) 3-Oxooctanoyl-[acp] <=> (3R)-3-Hydroxyoctanoyl-[acyl-carrier protein]. (3R)-3-Hydroxyoctanoyl-[acyl-carrier protein] + NADP+ <=> 3-Oxooctanoyl-[acp] + NADPH + H+ (R04536, EC 1.1.1.100). Catalysed by 3-oxoacyl-[acyl-carrier protein] reductase: fabG1, fabG.
11) (3R)-3-Hydroxyoctanoyl-[acyl-carrier protein] <=> trans-Oct-2-enoyl-[acp]. (3R)-3-Hydroxyoctanoyl-[acyl-carrier protein] <=> trans-Oct-2-enoyl-[acp] + H2O (R04537, EC 4.2.1.59). Catalysed by 3-hydroxyacyl-[acyl-carrier-protein] dehydratase: fabZ1, fabZ2.
12) trans-Oct-2-enoyl-[acp] <=> Octanoyl-[acp]. Octanoyl-[acp] + NAD+ <=> trans-Oct-2-enoyl-[acp] + NADH + H+ (R04958, EC 1.3.1.9). Catalysed by enoyl-[acyl-carrier protein] reductase I: fabI; enoyl-[acyl-carrier protein] reductase II: JDM1_0759. Alternatively: Octanoyl-[acp] + NADP+ <=> trans-Oct-2-enoyl-[acp] + NADPH + H+ (R04959, EC 1.3.1.10). Catalysed by enoyl-[acyl-carrier protein] reductase I: fabI.
13) Octanoyl-[acp] + Malonyl-[acyl-carrier protein] => 3-Oxodecanoyl-[acp]. Octanoyl-[acp] + Malonyl-[acyl-carrier protein] <=> 3-Oxodecanoyl-[acp] + CO2 + Acyl-carrier protein (R04960, EC 2.3.1.179). Catalysed by 3-oxoacyl-[acyl-carrier-protein] synthase II: fabF.
14) 3-Oxodecanoyl-[acp] <=> (3R)-3-Hydroxydecanoyl-[acyl-carrier protein]. (3R)-3-Hydroxydecanoyl-[acyl-carrier protein] + NADP+ <=> 3-Oxodecanoyl-[acp] + NADPH (R04534, EC 1.1.1.100). Catalysed by 3-oxoacyl-[acyl-carrier protein] reductase: fabG1, fabG.
15) (3R)-3-Hydroxydecanoyl-[acyl-carrier protein] <=> trans-Dec-2-enoyl-[acp]. (3R)-3-Hydroxydecanoyl-[acyl-carrier protein] <=> trans-Dec-2-enoyl-[acp] + H2O (R04535, EC 4.2.1.59). Catalysed by 3-hydroxyacyl-[acyl-carrier-protein] dehydratase: fabZ1, fabZ2.
16) trans-Dec-2-enoyl-[acp] <=> Decanoyl-[acp]. Decanoyl-[acp] + NAD+ <=> trans-Dec-2-enoyl-[acp] + NADH + H+ (R04961, EC 1.3.1.9). Catalysed by enoyl-[acyl-carrier protein] reductase I: fabI; enoyl-[acyl-carrier protein] reductase II: JDM1_0759. Alternatively: Decanoyl-[acp] + NADP+ <=> trans-Dec-2-enoyl-[acp] + NADPH + H+ (R04962, EC 1.3.1.10). Catalysed by enoyl-[acyl-carrier protein] reductase I: fabI.
17) Decanoyl-[acp] + Malonyl-[acyl-carrier protein] => 3-Oxododecanoyl-[acp]. Decanoyl-[acp] + Malonyl-[acyl-carrier protein] <=> 3-Oxododecanoyl-[acp] + CO2 + Acyl-carrier protein (R04963, EC 2.3.1.179). Catalysed by 3-oxoacyl-[acyl-carrier-protein] synthase II: fabF.
18) 3-Oxododecanoyl-[acp] <=> (3R)-3-Hydroxydodecanoyl-[acyl-carrier protein]. (3R)-3-Hydroxydodecanoyl-[acyl-carrier protein] + NADP+ <=> 3-Oxododecanoyl-[acp] + NADPH + H+ (R04964, EC 1.1.1.100). Catalysed by 3-oxoacyl-[acyl-carrier protein] reductase: fabG1, fabG.
19) (3R)-3-Hydroxydodecanoyl-[acyl-carrier protein] <=> trans-Dodec-2-enoyl-[acp]. (3R)-3-Hydroxydodecanoyl-[acyl-carrier protein] <=> trans-Dodec-2-enoyl-[acp] + H2O (R04965, EC 4.2.1.59). Catalysed by 3-hydroxyacyl-[acyl-carrier-protein] dehydratase: fabZ1, fabZ2.
20) trans-Dodec-2-enoyl-[acp] <=> Dodecanoyl-[acyl-carrier protein]. Dodecanoyl-[acyl-carrier protein] + NAD+ <=> trans-Dodec-2-enoyl-[acp] + NADH + H+ (R04724, EC 1.3.1.9). Catalysed by enoyl-[acyl-carrier protein] reductase I: fabI; enoyl-[acyl-carrier protein] reductase II: JDM1_0759. Alternatively: Dodecanoyl-[acyl-carrier protein] + NADP+ <=> trans-Dodec-2-enoyl-[acp] + NADPH + H+ (R04725, EC 1.3.1.10). Catalysed by enoyl-[acyl-carrier protein] reductase I: fabI.
21) Dodecanoyl-[acyl-carrier protein] + Malonyl-[acyl-carrier protein] => 3-Oxotetradecanoyl-[acp]. Dodecanoyl-[acyl-carrier protein] + Malonyl-[acyl-carrier protein] <=> 3-Oxotetradecanoyl-[acp] + CO2 + Acyl-carrier protein (R04726, EC 2.3.1.179). Catalysed by 3-oxoacyl-[acyl-carrier-protein] synthase II: fabF.
22) 3-Oxotetradecanoyl-[acp] <=> (3R)-3-Hydroxytetradecanoyl-[acyl-carrier protein]. (3R)-3-Hydroxytetradecanoyl-[acyl-carrier protein] + NADP+ <=> 3-Oxotetradecanoyl-[acp] + NADPH + H+ (R04566, EC 1.1.1.100). Catalysed by 3-oxoacyl-[acyl-carrier protein] reductase: fabG1, fabG.
23) (3R)-3-Hydroxytetradecanoyl-[acyl-carrier protein] <=> trans-Tetradec-2-enoyl-[acp]. (3R)-3-Hydroxytetradecanoyl-[acyl-carrier protein] <=> trans-Tetradec-2-enoyl-[acp] + H2O (R04568, EC 4.2.1.59). Catalysed by 3-hydroxyacyl-[acyl-carrier-protein] dehydratase: fabZ1, fabZ2.
24) trans-Tetradec-2-enoyl-[acp] <=> Tetradecanoyl-[acp]. Tetradecanoyl-[acp] + NAD+ <=> trans-Tetradec-2-enoyl-[acp] + NADH + H+ (R04966, EC 1.3.1.9). Catalysed by enoyl-[acyl-carrier protein] reductase I: fabI; enoyl-[acyl-carrier protein] reductase II: JDM1_0759. Alternatively: Tetradecanoyl-[acp] + NADP+ <=> trans-Tetradec-2-enoyl-[acp] + NADPH + H+ (R04967, EC 1.3.1.10). Catalysed by enoyl-[acyl-carrier protein] reductase I: fabI.
25) Tetradecanoyl-[acp] + Malonyl-[acyl-carrier protein] => 3-Oxohexadecanoyl-[acp]. Tetradecanoyl-[acp] + Malonyl-[acyl-carrier protein] <=> 3-Oxohexadecanoyl-[acp] + CO2 + Acyl-carrier protein (R04968, EC 2.3.1.179). Catalysed by 3-oxoacyl-[acyl-carrier-protein] synthase II: fabF.
26) 3-Oxohexadecanoyl-[acp] <=> (3R)-3-Hydroxypalmitoyl-[acyl-carrier protein]. (3R)-3-Hydroxypalmitoyl-[acyl-carrier protein] + NADP+ <=> 3-Oxohexadecanoyl-[acp] + NADPH + H+ (R04543, EC 1.1.1.100). Catalysed by 3-oxoacyl-[acyl-carrier protein] reductase: fabG1, fabG.
27) (3R)-3-Hydroxypalmitoyl-[acyl-carrier protein] <=> trans-Hexadec-2-enoyl-[acp]. (3R)-3-Hydroxypalmitoyl-[acyl-carrier protein] <=> trans-Hexadec-2-enoyl-[acp] + H2O (R04544, EC 4.2.1.59). Catalysed by 3-hydroxyacyl-[acyl-carrier-protein] dehydratase: fabZ1, fabZ2.
28) trans-Hexadec-2-enoyl-[acp] <=> Hexadecanoyl-[acp]. Hexadecanoyl-[acp] + NAD+ <=> trans-Hexadec-2-enoyl-[acp] + NADH + H+ (R04969, EC 1.3.1.9). Catalysed by enoyl-[acyl-carrier protein] reductase I: fabI; enoyl-[acyl-carrier protein] reductase II: JDM1_0759. Alternatively: Hexadecanoyl-[acp] + NADP+ <=> trans-Hexadec-2-enoyl-[acp] + NADPH + H+ (R04970, EC 1.3.1.10). Catalysed by enoyl-[acyl-carrier protein] reductase I: fabI.

Fatty acid biosynthesis, initiation (module M00082, complete in this genome):
1) Acetyl-CoA <=> Malonyl-CoA. ATP + Acetyl-CoA + HCO3- <=> ADP + Orthophosphate + Malonyl-CoA (R00742, EC 6.4.1.2). Catalysed by acetyl-CoA carboxylase, biotin carboxylase subunit: accC1 (JDM1_0532), accC2 (JDM1_1411); acetyl-CoA carboxylase carboxyl transferase subunit alpha: accA1 (JDM1_0534), accA2 (JDM1_1413); acetyl-CoA carboxylase carboxyl transferase subunit beta: accD1 (JDM1_0533), accD2 (JDM1_1412); acetyl-CoA carboxylase biotin carboxyl carrier protein: accB3 (JDM1_0324), accB1 (JDM1_0531), accB2 (JDM1_1409).
2) Malonyl-CoA => Malonyl-[acyl-carrier protein]. Malonyl-CoA + Acyl-carrier protein <=> CoA + Malonyl-[acyl-carrier protein] (R01626, EC 2.3.1.39). Catalysed by [acyl-carrier-protein] S-malonyltransferase: fabD (JDM1_1406).
3) From the substrate of step 1: Acetyl-CoA => Acetyl-[acyl-carrier protein]. Reaction R01624. No gene is listed for this step.
4) Acetyl-[acyl-carrier protein] + Malonyl-[acyl-carrier protein] => Acetoacetyl-[acp]. Reaction R04355 (fabF), as in step 1 of module M00083.
- Alternative to steps 3-4: Acetyl-CoA + Malonyl-[acyl-carrier protein] => Acetoacetyl-[acp]. Acetyl-CoA + Malonyl-[acyl-carrier protein] <=> Acetoacetyl-[acp] + CoA + CO2 (R10707, EC 2.3.1.180). Catalysed by 3-oxoacyl-[acyl-carrier-protein] synthase III: fabH1 (JDM1_0530), fabH2 (JDM1_1404).

Further reactions:
- Acyl-[acyl-carrier protein] + Malonyl-[acyl-carrier protein] => 3-Oxoacyl-[acyl-carrier protein]. Acyl-[acyl-carrier protein] + Malonyl-[acyl-carrier protein] <=> 3-Oxoacyl-[acyl-carrier protein] + CO2 + Acyl-carrier protein (R02768, EC 2.3.1.179). Catalysed by 3-oxoacyl-[acyl-carrier-protein] synthase II: fabF.
- 3-Oxoacyl-[acyl-carrier protein] <=> (3R)-3-Hydroxyacyl-[acyl-carrier protein]. (3R)-3-Hydroxyacyl-[acyl-carrier protein] + NADP+ <=> 3-Oxoacyl-[acyl-carrier protein] + NADPH + H+ (R02767, EC 1.1.1.100). Catalysed by 3-oxoacyl-[acyl-carrier protein] reductase: fabG1, fabG.
- (3R)-3-Hydroxyacyl-[acyl-carrier protein] <=> trans-2,3-Dehydroacyl-[acyl-carrier protein]. (3R)-3-Hydroxyacyl-[acyl-carrier protein] <=> trans-2,3-Dehydroacyl-[acyl-carrier protein] + H2O (R10208, EC 4.2.1.59). Catalysed by 3-hydroxyacyl-[acyl-carrier-protein] dehydratase: fabZ1, fabZ2.
- trans-2,3-Dehydroacyl-[acyl-carrier protein] <=> Acyl-[acyl-carrier protein]. Acyl-[acyl-carrier protein] + NAD+ <=> trans-2,3-Dehydroacyl-[acyl-carrier protein] + NADH + H+ (R01403, EC 1.3.1.9). Catalysed by enoyl-[acyl-carrier protein] reductase I: fabI; enoyl-[acyl-carrier protein] reductase II: JDM1_0759.
- trans-2,3-Dehydroacyl-[acyl-carrier protein] <=> Acyl-[acyl-carrier protein]. Acyl-[acyl-carrier protein] + NADP+ <=> trans-2,3-Dehydroacyl-[acyl-carrier protein] + NADPH + H+ (R01404, EC 1.3.1.10). Catalysed by enoyl-[acyl-carrier protein] reductase I: fabI.
- Hexadecanoyl-[acp] + Malonyl-[acyl-carrier protein] => 3-Oxostearoyl-[acp]. Hexadecanoyl-[acp] + Malonyl-[acyl-carrier protein] <=> 3-Oxostearoyl-[acp] + Acyl-carrier protein + CO2 (R07762, EC 2.3.1.179). Catalysed by 3-oxoacyl-[acyl-carrier-protein] synthase II: fabF.
- 3-Oxostearoyl-[acp] <=> (3R)-3-Hydroxyoctadecanoyl-[acyl-carrier protein]. 3-Oxostearoyl-[acp] + NADPH + H+ <=> (3R)-3-Hydroxyoctadecanoyl-[acyl-carrier protein] + NADP+ (R07763, EC 1.1.1.100). Catalysed by 3-oxoacyl-[acyl-carrier protein] reductase: fabG1, fabG.
- (3R)-3-Hydroxyoctadecanoyl-[acyl-carrier protein] <=> (2E)-Octadecenoyl-[acp]. (3R)-3-Hydroxyoctadecanoyl-[acyl-carrier protein] <=> (2E)-Octadecenoyl-[acp] + H2O (R07764, EC 2.3.1.-, 4.2.1.-). Catalysed by 3-hydroxyacyl-[acyl-carrier-protein] dehydratase: fabZ1, fabZ2.
- (2E)-Octadecenoyl-[acp] <=> Octadecanoyl-[acyl-carrier protein]. (2E)-Octadecenoyl-[acp] + NADH + H+ <=> Octadecanoyl-[acyl-carrier protein] + NAD+ (R07765, EC 1.3.1.9). Catalysed by enoyl-[acyl-carrier protein] reductase I: fabI; enoyl-[acyl-carrier protein] reductase II: JDM1_0759.

Other genes on the map:
- acpA1 (JDM1_1369): acyl carrier protein [K02078]
- acpA2 (JDM1_1405): acyl carrier protein [K02078]

Modules complete in this genome:
- Fatty acid biosynthesis, initiation (M00082)
- Fatty acid biosynthesis, elongation (M00083)
